Biosynthesis of various plant secondary metabolites - Lapidilactobacillus dextrinicus
KEGG pathway ldx00999
Organism: Lapidilactobacillus dextrinicus (Prokaryotes > Bacteria > Bacilli > Lapidilactobacillus)
Derived from the reference map by orthology, which does not show that the pathway is active here.
Only part of this genome's gene assignments is listed here.
Class: Metabolism > Biosynthesis of other secondary metabolites

## Reactions
  L-Methionine => S-Adenosyl-L-methionine. Orthophosphate + Diphosphate + S-Adenosyl-L-methionine <=> ATP + L-Methionine + H2O (R00177, EC 2.5.1.6). Catalysed by S-adenosylmethionine synthetase: LH506_06945.
  cis-beta-D-Glucosyl-2-hydroxycinnamate => cis-2-Hydroxycinnamate. cis-beta-D-Glucosyl-2-hydroxycinnamate + H2O <=> cis-2-Hydroxycinnamate + D-Glucose (R04998, EC 3.2.1.21). Catalysed by beta-glucosidase: LH506_08200, LH506_08560.
